Organism: Phenylobacterium soli. Proteins placed by automatic annotation (unreviewed entries).

Member: tRNA (guanine(46)-N(7))-methyltransferase (EC 2.1.1.33). Genes: trmB (DJ017_02515, A0A328AJ79)
  guanosine(46) in tRNA + S-adenosyl-L-methionine = N(7)-methylguanosine(46) in tRNA + S-adenosyl-L-homocysteine [RHEA:42708]

Pathway: N(7)-methylguanine-tRNA biosynthesis (trna modification) in Phenylobacterium soli.
